CTP biosynthesis via de novo pathway in Marinobacter santoriniensis NKSG1

Class: Pyrimidine metabolism. Proteins placed by automatic annotation (unreviewed entries).

Sub-pathway: UDP from UMP (UMPK route)
Step 1 of 1: UMP kinase (EC 2.7.4.22). Genes: pyrH (MSNKSG1_03081, M7CV50)
  UMP + ATP = UDP + ADP [RHEA:24400]

Sub-pathway: CTP from UDP
Step 2 of 2: CTP synthase (glutamine hydrolyzing) (EC 6.3.4.2). Genes: pyrG (MSNKSG1_03981, M7CS71)
  UTP + L-glutamine + ATP + H2O = CTP + L-glutamate + ADP + phosphate + 2 H(+) [RHEA:26426]
  UTP + NH4(+) + ATP = CTP + ADP + phosphate + 2 H(+) [RHEA:16597]
  L-glutamine + H2O = L-glutamate + NH4(+) [RHEA:15889]
